Choline metabolism in cancer - Bubalus bubalis (water buffalo)
KEGG pathway bbub05231
Organism: Bubalus bubalis (water buffalo) (Eukaryotes > Animals > Mammals > Artiodactyla)
Derived from the reference map by orthology, which does not show that the pathway is active here.
Class: Human Diseases > Cancer: overview

## Interactions and regulation (reference wiring, genes placed by orthology)
EGF group (EGF, PDGFB, PDGFC, PDGFD) activates EGFR/PDGFRA/PDGFRB.
EGFR/PDGFRA/PDGFRB activates GRB2 and PIK3CA group (PIK3CA, PIK3CB, PIK3CD, PIK3R2, PIK3R1, 102395384 [PIK3R1_2_3]).
GRB2 activates SOS1/SOS2.
SOS1/SOS2 activates KRAS/NRAS/112587129 [HRAS].
KRAS/NRAS/112587129 [HRAS] activates RAF1 and RALGDS.
KRAS/NRAS/112587129 [HRAS] indirectly activates PLD2/PLD1 and PLCG1.
RAF1 indirectly activates PLD2/PLD1 and CHKB/CHKA.
RAF1 activates MAP2K1/MAP2K2 by phosphorylation.
MAP2K1/MAP2K2 activates MAPK1/MAPK3 by phosphorylation.
MAPK1/MAPK3 inhibits PCYT1B/PCYT1A by phosphorylation.
MAPK1/MAPK3 induces expression of PLA2G4A group (PLA2G4A, PLA2G4F, PLA2G4D, PLA2G4E, 102398843 [PLA2G4]).
RALGDS activates MAPK8/MAPK10/MAPK9.
RALGDS indirectly activates PLD2/PLD1 and CHKB/CHKA.
MAPK8/MAPK10/MAPK9 inhibits PCYT1B/PCYT1A by phosphorylation.
MAPK8/MAPK10/MAPK9 induces expression of PLA2G4A group.
PIK3CA group activates Phosphatidylinositol-3,4,5-trisphosphate.
PIK3CA group indirectly activates CHKB/CHKA and PLD2/PLD1.
Phosphatidylinositol-3,4,5-trisphosphate activates PDPK1.
PDPK1 activates AKT3/AKT1/AKT2.
AKT3/AKT1/AKT2 inhibits TSC1/TSC2 by phosphorylation.
RHEB activates MTOR.
MTOR activates RPS6KB1/RPS6KB2 by phosphorylation.
MTOR inhibits EIF4EBP1 by phosphorylation.
SP1 indirectly activates SLC5A7 group (SLC5A7, SLC44A1, SLC44A5, SLC44A4, SLC44A2, SLC44A3, SLC22A2, SLC22A3, 102403206 [SLC22A1], 102399168 [SLC22A4_5_21], 102411035 [SLC22A4_5_21]).
HIF1A indirectly activates CHKB/CHKA.
Phosphatidate activates RAF1, MTOR, PIP5K1A/PIP5K1C/PIP5K1B and RAC1/RAC2.
RAC1/RAC2 indirectly activates WASF1/WASF2/WASF3.
PIP5K1A/PIP5K1C/PIP5K1B indirectly activates WAS.
JUN/FOS indirectly activates CHKB/CHKA.
SP1 indirectly activates PLD2/PLD1.
SP1 indirectly activates PCYT1B/PCYT1A.
Diacylglycerol activates PRKCA/PRKCB/PRKCG.

## Genes
PIP5K1A (102391879): phosphatidylinositol 4-phosphate 5-kinase type-1 alpha isoform X5 [K00889; EC 2.7.1.68]
PIP5K1C (102398426): phosphatidylinositol 4-phosphate 5-kinase type-1 gamma isoform X5 [K00889; EC 2.7.1.68]
PIP5K1B (102398762): phosphatidylinositol 4-phosphate 5-kinase type-1 beta isoform X2 [K00889; EC 2.7.1.68]
DGKD (102392762): diacylglycerol kinase delta isoform X3 [K00901; EC 2.7.1.107]
DGKB (102392834): diacylglycerol kinase beta isoform X6 [K00901; EC 2.7.1.107]
DGKH (102394128): diacylglycerol kinase eta isoform X4 [K00901; EC 2.7.1.107]
DGKK (102394798): diacylglycerol kinase kappa [K00901; EC 2.7.1.107]
DGKA (102399428): diacylglycerol kinase alpha isoform X2 [K00901; EC 2.7.1.107]
DGKE (102403424): diacylglycerol kinase epsilon [K00901; EC 2.7.1.107]
DGKZ (102406386): diacylglycerol kinase zeta isoform X9 [K00901; EC 2.7.1.107]
DGKG (102411282): diacylglycerol kinase gamma isoform X1 [K00901; EC 2.7.1.107]
DGKI (102411630): diacylglycerol kinase iota isoform X7 [K00901; EC 2.7.1.107]
DGKQ (102411882): diacylglycerol kinase theta isoform X3 [K00901; EC 2.7.1.107]
PIK3CA (102400519): phosphatidylinositol 4,5-bisphosphate 3-kinase catalytic subunit alpha isoform [K00922; EC 2.7.1.153]
PIK3CB (102404165): phosphatidylinositol 4,5-bisphosphate 3-kinase catalytic subunit beta isoform isoform X1 [K00922; EC 2.7.1.153]
PIK3CD (102404610): phosphatidylinositol 4,5-bisphosphate 3-kinase catalytic subunit delta isoform isoform X1 [K00922; EC 2.7.1.153]
PCYT1B (102398973): choline-phosphate cytidylyltransferase B isoform X2 [K00968; EC 2.7.7.15]
PCYT1A (102406782): choline-phosphate cytidylyltransferase A [K00968; EC 2.7.7.15]
CHPT1 (102389799): cholinephosphotransferase 1 [K00994; EC 2.7.8.2]
PLPP2 (102404075): phospholipid phosphatase 2 isoform X1 [K01080; EC 3.1.3.4, 3.1.3.113, 3.1.3.114, 3.1.3.115]
PLPP1 (102407729): phospholipid phosphatase 1 isoform X1 [K01080; EC 3.1.3.4, 3.1.3.113, 3.1.3.114, 3.1.3.115]
102409556: phospholipid phosphatase [K01080; EC 3.1.3.4, 3.1.3.113, 3.1.3.114, 3.1.3.115]
PLPP3 (102409796): phospholipid phosphatase 3 isoform X1 [K01080; EC 3.1.3.4, 3.1.3.113, 3.1.3.114, 3.1.3.115]
PLD2 (102392536): phospholipase D2 isoform X1 [K01115; EC 3.1.4.4]
PLD1 (102414958): phospholipase D1 isoform X5 [K01115; EC 3.1.4.4]
PLCG1 (102400354): 1-phosphatidylinositol 4,5-bisphosphate phosphodiesterase gamma-1 isoform X2 [K01116; EC 3.1.4.11]
102395384: phosphoinositide-3-kinase regulatory subunit alpha/beta/delta [K02649]
PIK3R2 (102404517): phosphatidylinositol 3-kinase regulatory subunit beta isoform X1 [K02649]
PIK3R1 (102415109): phosphatidylinositol 3-kinase regulatory subunit alpha isoform X1 [K02649]
PRKCA (102415611): protein kinase C alpha type isoform X4 [K02677; EC 2.7.11.13]
112587129: GTPase HRas-like [K02833]
SOS1 (102392913): son of sevenless homolog 1 isoform X3 [K03099]
SOS2 (102412823): son of sevenless homolog 2 [K03099]
EGF (102416325): LOW QUALITY PROTEIN: pro-epidermal growth factor [K04357]
EGFR (102398103): epidermal growth factor receptor [K04361; EC 2.7.10.1]
PDGFRA (102409620): platelet-derived growth factor receptor alpha [K04363; EC 2.7.10.1]
GRB2 (102394713): growth factor receptor-bound protein 2 [K04364]
RAF1 (102412922): RAF proto-oncogene serine/threonine-protein kinase isoform X1 [K04366; EC 2.7.11.1]
MAP2K1 (102396842): dual specificity mitogen-activated protein kinase kinase 1 isoform X1 [K04368; EC 2.7.12.2]
MAP2K2 (102401744): dual specificity mitogen-activated protein kinase kinase 2 isoform X1 [K04369; EC 2.7.12.2]
MAPK1 (102396206): mitogen-activated protein kinase 1 isoform X1 [K04371; EC 2.7.11.24]
MAPK3 (102403296): mitogen-activated protein kinase 3 [K04371; EC 2.7.11.24]
FOS (102393791): proto-oncogene C-Fos [K04379]
RAC1 (102392559): ras-related C3 botulinum toxin substrate 1 isoform X1 [K04392]
MAPK8 (102393434): mitogen-activated protein kinase 8 isoform X2 [K04440; EC 2.7.11.24]
MAPK10 (102396572): mitogen-activated protein kinase 10 isoform X2 [K04440; EC 2.7.11.24]
MAPK9 (102403452): mitogen-activated protein kinase 9 isoform X5 [K04440; EC 2.7.11.24]
JUN (102405224): transcription factor AP-1 [K04448]
AKT3 (102391021): RAC-gamma serine/threonine-protein kinase isoform X4 [K04456; EC 2.7.11.1]
AKT1 (102397969): RAC-alpha serine/threonine-protein kinase isoform X1 [K04456; EC 2.7.11.1]
AKT2 (102398761): RAC-beta serine/threonine-protein kinase [K04456; EC 2.7.11.1]
SP1 (102392142): transcription factor Sp1 isoform X1 [K04684]
RPS6KB1 (102402840): ribosomal protein S6 kinase beta-1 isoform X4 [K04688; EC 2.7.11.1]
RPS6KB2 (102413442): ribosomal protein S6 kinase beta-2 [K04688; EC 2.7.11.1]
PDGFRB (102392216): platelet-derived growth factor receptor beta isoform X1 [K05089; EC 2.7.10.1]
PDGFC (102392849): platelet-derived growth factor C isoform X3 [K05450]
PDGFD (102411002): platelet-derived growth factor D isoform X2 [K05450]
WAS (102403922): wiskott-Aldrich syndrome protein [K05747]
WASF2 (102405935): wiskott-Aldrich syndrome protein family member 2 [K05748]
WASF1 (102393671): wiskott-Aldrich syndrome protein family member 1 isoform X4 [K05753]
WASF3 (102412434): wiskott-Aldrich syndrome protein family member 3 isoform X1 [K06083]
LYPLA1 (102410149): acyl-protein thioesterase 1 isoform X1 [K06128; EC 3.1.1.5]
PDPK1 (102410169): 3-phosphoinositide-dependent protein kinase 1 isoform X1 [K06276; EC 2.7.11.1]
SLC44A1 (102408875): choline transporter-like protein 1 isoform X2 [K06515]
MTOR (102407977): serine/threonine-protein kinase mTOR [K07203; EC 2.7.11.1]
EIF4EBP1 (112582961): eukaryotic translation initiation factor 4E-binding protein 1 [K07205]
TSC1 (102401735): hamartin isoform X2 [K07206]
TSC2 (102389973): tuberin isoform X10 [K07207]
RHEB (102410817): GTP-binding protein Rheb isoform X3 [K07208]
KRAS (102392995): GTPase KRas isoform X2 [K07827]
NRAS (102399487): GTPase NRas isoform X2 [K07828]
RAC2 (102393591): ras-related C3 botulinum toxin substrate 2 isoform X1 [K07860]
102403206: solute carrier family 22 member 1 isoform X2 [K08198]
SLC22A2 (102401580): solute carrier family 22 member 2 isoform X1 [K08199]
SLC22A3 (102411136): solute carrier family 22 member 3 isoform X2 [K08200]
102399168: solute carrier family 22 member 5 isoform X1 [K08202]
102411035: solute carrier family 22 member 4 [K08202]
HIF1A (102392717): hypoxia-inducible factor 1-alpha isoform X2 [K08268]
RALGDS (102404125): ral guanine nucleotide dissociation stimulator [K08732]
CHKB (102397236): choline/ethanolamine kinase isoform X1 [K14156; EC 2.7.1.32, 2.7.1.82]
CHKA (102403166): choline kinase alpha isoform X3 [K14156; EC 2.7.1.32, 2.7.1.82]
SLC5A7 (102412906): high affinity choline transporter 1 [K14387]
SLC44A3 (102416337): choline transporter-like protein 3 isoform X2 [K15282]
SLC44A5 (102399070): choline transporter-like protein 5 isoform X1 [K15377]
SLC44A4 (102407047): choline transporter-like protein 4 [K15377]
SLC44A2 (102408698): choline transporter-like protein 2 isoform X2 [K15377]
PLA2G4A (102389740): cytosolic phospholipase A2 isoform X1 [K16342; EC 3.1.1.4]
PLA2G4F (102397348): cytosolic phospholipase A2 zeta isoform X1 [K16342; EC 3.1.1.4]
PLA2G4D (102397889): cytosolic phospholipase A2 delta isoform X1 [K16342; EC 3.1.1.4]
PLA2G4E (102398203): cytosolic phospholipase A2 epsilon isoform X1 [K16342; EC 3.1.1.4]
102398843: cytosolic phospholipase A2 [K16342; EC 3.1.1.4]
PDGFB (102396940): platelet-derived growth factor subunit B isoform X1 [K17386]
GPCPD1 (102408701): glycerophosphocholine phosphodiesterase GPCPD1 isoform X1 [K18695; EC 3.1.4.2]
PRKCB (102407189): protein kinase C beta type isoform X2 [K19662; EC 2.7.11.13]
PRKCG (102397646): protein kinase C gamma type [K19663; EC 2.7.11.13]
